Coenzyme metabolism > chlorophyll metabolism > chlorophyll catabolism > PAO-phyllobilin pathway > magnesium dechelatase (SGR)
Quercus lobata, MapMan bin assignment (PLAZA 5.0)

Identifier: 7.13.2.5.1
Parent bin: Coenzyme metabolism > chlorophyll metabolism > chlorophyll catabolism > PAO-phyllobilin pathway

Genes assigned to this bin (2):
- QL09p029827
- QL09p030185
